Protein lipoylation via endogenous pathway in Actinosynnema pretiosum

Class: Protein modification. Proteins placed by automatic annotation (unreviewed entries).

Sub-pathway: protein N(6)-(lipoyl)lysine from octanoyl-[acyl-carrier-protein]
Step 1 of 2: lipoyl(octanoyl) transferase (EC 2.3.1.181). Genes: lipB (CNX65_06655, A0A290ZG88)
  octanoyl-[ACP] + L-lysyl-[protein] = N(6)-octanoyl-L-lysyl-[protein] + holo-[ACP] + H(+) [RHEA:17665]
Step 2 of 2: lipoyl synthase (EC 2.8.1.8). Genes: lipA (CNX65_06635, A0A290Z1V6)
  [[Fe-S] cluster scaffold protein carrying a second [4Fe-4S](2+) cluster] + N(6)-octanoyl-L-lysyl-[protein] + 2 oxidized [2Fe-2S]-[ferredoxin] + 2 S-adenosyl-L-methionine + 4 H(+) = [[Fe-S] cluster scaffold protein] + N(6)-[(R)-dihydrolipoyl]-L-lysyl-[protein] + 4 Fe(3+) + 2 hydrogen sulfide + 2 5'-deoxyadenosine + 2 L-methionine + 2 reduced [2Fe-2S]-[ferredoxin] [RHEA:16585]
